One subsystem of EMBL GEMs Marinomonas atlantica Cmf 18 22, a genome-scale metabolic model of Marinomonas atlantica Cmf 18 22: 50 reactions and 18 genes.
The model file names no subsystems; reactions are grouped by the subsystem or pathway that their identifiers have in BiGG, VMH, KEGG or MetaCyc, so a group may be only a fragment of its pathway.

1. Acyl-CoA dehydrogenase (butanoyl-CoA), EC 1.3.99.3
   Butanoyl-CoA + Flavin adenine dinucleotide oxidized <=> Crotonoyl-CoA + Flavin adenine dinucleotide reduced  (cytosol)
   Genes: WP_067098845.1

2. 3-hydroxyacyl-CoA dehydratase (3-hydroxybutanoyl-CoA), EC 4.2.1.55
   (S)-3-Hydroxybutanoyl-CoA <=> Crotonoyl-CoA + H2O  (cytosol)
   Genes: WP_067095674.1 or WP_067098169.1

3. Acyl-CoA dehydrogenase (hexanoyl-CoA), EC 1.3.99.3
   Flavin adenine dinucleotide oxidized + Hexanoyl-CoA (n-C6:0CoA) <=> Flavin adenine dinucleotide reduced + Trans-Hex-2-enoyl-CoA  (cytosol)
   Genes: WP_067098845.1

4. 3-hydroxyacyl-CoA dehydratase (3-hydroxyhexanoyl-CoA), EC 4.2.1.74
   (S)-3-Hydroxyhexanoyl-CoA <=> H2O + Trans-Hex-2-enoyl-CoA  (cytosol)
   Genes: WP_067095674.1 or WP_067098169.1

5. Acyl-CoA dehydrogenase (octanoyl-CoA), EC 1.3.99.3
   Flavin adenine dinucleotide oxidized + Octanoyl-CoA (n-C8:0CoA) <=> Flavin adenine dinucleotide reduced + Trans-Oct-2-enoyl-CoA  (cytosol)
   Genes: WP_067098845.1

6. 3-hydroxyacyl-CoA dehydratase (3-hydroxyoctanoyl-CoA), EC 4.2.1.74
   (S)-3-Hydroxyoctanoyl-CoA <=> H2O + Trans-Oct-2-enoyl-CoA  (cytosol)
   Genes: WP_067095674.1 or WP_067098169.1

7. Acyl-CoA dehydrogenase (dodecanoyl-CoA), EC 1.3.99.3
   Dodecanoyl-CoA (n-C12:0CoA) + Flavin adenine dinucleotide oxidized => Trans-Dodec-2-enoyl-CoA + Flavin adenine dinucleotide reduced  (cytosol)
   Genes: WP_067098845.1

8. 3-hydroxyacyl-CoA dehydratase (3-hydroxydodecanoyl-CoA), EC 4.2.1.74
   (S)-3-Hydroxydodecanoyl-CoA <=> Trans-Dodec-2-enoyl-CoA + H2O  (cytosol)
   Genes: WP_067095674.1 or WP_067098169.1

9. Acyl-CoA dehydrogenase (tetradecanoyl-CoA), EC 1.3.99.3
   Flavin adenine dinucleotide oxidized + Tetradecanoyl-CoA (n-C14:0CoA) <=> Flavin adenine dinucleotide reduced + Trans-Tetradec-2-enoyl-CoA  (cytosol)
   Genes: WP_067098845.1

10. 3-cis-2-trans-enoyl-CoA isomerase, EC 5.3.3.8
   Tetradecenoyl-CoA (n-C14:1CoA) <=> Trans-Tetradec-2-enoyl-CoA  (cytosol)
   Genes: WP_067095674.1 or WP_067098061.1 or WP_067098169.1

11. 3-hydroxyacyl-CoA dehydratase (3-hydroxytetradecanoyl-CoA), EC 4.2.1.74
   (S)-3-Hydroxytetradecanoyl-CoA <=> H2O + Trans-Tetradec-2-enoyl-CoA  (cytosol)
   Genes: WP_067095674.1 or WP_067098169.1

12. Acyl-CoA dehydrogenase (octadecanoyl-CoA)
   Flavin adenine dinucleotide oxidized + Stearoyl-CoA (n-C18:0CoA) <=> Flavin adenine dinucleotide reduced + Trans-Octadec-2-enoyl-CoA  (cytosol)
   Genes: WP_067098845.1

13. 3-cis-2-trans-enoyl-CoA isomerase, EC 5.3.3.8
   Octadecenoyl-CoA (n-C18:1CoA) <=> Trans-Octadec-2-enoyl-CoA  (cytosol)
   Genes: WP_067095674.1 or WP_067098061.1 or WP_067098169.1

14. 3-hydroxyacyl-CoA dehydratase (3-hydroxyoctadecanoyl-CoA), EC 4.2.1.134
   (S)-3-Hydroxyoctadecanoyl-CoA <=> H2O + Trans-Octadec-2-enoyl-CoA  (cytosol)
   Genes: WP_067095674.1 or WP_067098169.1

15. 3-cis-2-trans-enoyl-CoA isomerase, EC 5.3.3.8
   Hexadecenoyl-CoA (n-C16:1CoA) <=> Trans-Hexadec-2-enoyl-CoA  (cytosol)
   Genes: WP_067095674.1 or WP_067098061.1 or WP_067098169.1

16. Acyl-CoA dehydrogenase (hexadecanoyl-CoA), EC 1.3.99.3
   Flavin adenine dinucleotide oxidized + Palmitoyl-CoA (n-C16:0CoA) <=> Flavin adenine dinucleotide reduced + Trans-Hexadec-2-enoyl-CoA  (cytosol)
   Genes: WP_067098845.1

17. 3-hydroxyacyl-CoA dehydratase (3-hydroxyhexadecanoyl-CoA), EC 4.2.1.74
   (S)-3-Hydroxyhexadecanoyl-CoA <=> H2O + Trans-Hexadec-2-enoyl-CoA  (cytosol)
   Genes: WP_067095674.1 or WP_067098169.1

18. Acetyl-CoA C-acetyltransferase, EC 2.3.1.9
   2 Acetyl-CoA <=> Acetoacetyl-CoA + Coenzyme A  (cytosol)
   Genes: WP_067095671.1 or WP_067098172.1 or WP_067102290.1 or WP_067102594.1

19. 3-hydroxyacyl-CoA dehydrogenase (acetoacetyl-CoA), EC 1.1.1.35
   Acetoacetyl-CoA + H+ + Nicotinamide adenine dinucleotide - reduced <=> (S)-3-Hydroxybutanoyl-CoA + Nicotinamide adenine dinucleotide  (cytosol)
   Genes: WP_067098169.1

20. 3-hydroxyacyl-CoA dehydrogenase (acetoacetyl-CoA), EC 1.1.1.35
   (S)-3-Hydroxybutanoyl-CoA + Nicotinamide adenine dinucleotide => Acetoacetyl-CoA + H+ + Nicotinamide adenine dinucleotide - reduced  (cytosol)
   Genes: WP_067095677.1 or WP_067098061.1 or WP_067098169.1

21. 3-ketoacyl-CoA thiolase, EC 2.3.1.9
   Acetoacetyl-CoA + Coenzyme A => 2 Acetyl-CoA  (cytosol)
   Genes: WP_067098172.1

22. Acetyl-CoA C-acyltransferase (butanoyl-CoA) (r), EC 2.3.1.9
   Acetyl-CoA + Butanoyl-CoA <=> 3-Oxohexanoyl-CoA + Coenzyme A  (cytosol)
   Genes: WP_067095671.1 or WP_067098172.1

23. 3-hydroxyacyl-CoA dehydrogenase (3-oxohexanoyl-CoA), EC 1.1.1.35
   3-Oxohexanoyl-CoA + H+ + Nicotinamide adenine dinucleotide - reduced <=> (S)-3-Hydroxyhexanoyl-CoA + Nicotinamide adenine dinucleotide  (cytosol)
   Genes: WP_067098169.1

24. 3-hydroxyacyl-CoA dehydrogenase (3-oxohexanoyl-CoA), EC 1.1.1.35
   (S)-3-Hydroxyhexanoyl-CoA + Nicotinamide adenine dinucleotide => 3-Oxohexanoyl-CoA + H+ + Nicotinamide adenine dinucleotide - reduced  (cytosol)
   Genes: WP_067095677.1 or WP_067098061.1 or WP_067098169.1

25. Acetyl-CoA C-acyltransferase (hexanoyl-CoA) (r), EC 2.3.1.9
   Acetyl-CoA + Hexanoyl-CoA (n-C6:0CoA) <=> 3-Oxooctanoyl-CoA + Coenzyme A  (cytosol)
   Genes: WP_067095671.1 or WP_067098172.1

26. 3-hydroxyacyl-CoA dehydrogenase (3-oxooctanoyl-CoA), EC 1.1.1.35
   3-Oxooctanoyl-CoA + H+ + Nicotinamide adenine dinucleotide - reduced <=> (S)-3-Hydroxyoctanoyl-CoA + Nicotinamide adenine dinucleotide  (cytosol)
   Genes: WP_067098169.1

27. 3-hydroxyacyl-CoA dehydrogenase (3-oxooctanoyl-CoA), EC 1.1.1.35
   (S)-3-Hydroxyoctanoyl-CoA + Nicotinamide adenine dinucleotide => 3-Oxooctanoyl-CoA + H+ + Nicotinamide adenine dinucleotide - reduced  (cytosol)
   Genes: WP_067095677.1 or WP_067098061.1 or WP_067098169.1

28. Acetyl-CoA C-acyltransferase (octanoyl-CoA) (r), EC 2.3.1.9
   Acetyl-CoA + Octanoyl-CoA (n-C8:0CoA) <=> 3-Oxodecanoyl-CoA + Coenzyme A  (cytosol)
   Genes: WP_067095671.1 or WP_067098172.1

29. 3-hydroxyacyl-CoA dehydrogenase (3-oxodecanoyl-CoA), EC 1.1.1.35
   3-Oxodecanoyl-CoA + H+ + Nicotinamide adenine dinucleotide - reduced <=> (S)-3-Hydroxydecanoyl-CoA + Nicotinamide adenine dinucleotide  (cytosol)
   Genes: WP_067098169.1

30. 3-hydroxyacyl-CoA dehydratase (3-hydroxydecanoyl-CoA), EC 4.2.1.74
   (S)-3-Hydroxydecanoyl-CoA <=> Trans-Dec-2-enoyl-CoA + H2O  (cytosol)
   Genes: WP_067095674.1 or WP_067098169.1

31. Acyl-CoA dehydrogenase (decanoyl-CoA), EC 1.3.99.3
   Decanoyl-CoA (n-C10:0CoA) + Flavin adenine dinucleotide oxidized <=> Trans-Dec-2-enoyl-CoA + Flavin adenine dinucleotide reduced  (cytosol)
   Genes: WP_067098845.1

32. 3-hydroxyacyl-CoA dehydrogenase (3-oxodecanoyl-CoA), EC 1.1.1.35
   (S)-3-Hydroxydecanoyl-CoA + Nicotinamide adenine dinucleotide => 3-Oxodecanoyl-CoA + H+ + Nicotinamide adenine dinucleotide - reduced  (cytosol)
   Genes: WP_067095677.1 or WP_067098061.1 or WP_067098169.1

33. Acetyl-CoA C-acyltransferase (dodecanoyl-CoA) (r), EC 2.3.1.9
   Acetyl-CoA + Dodecanoyl-CoA (n-C12:0CoA) <=> 3-Oxotetradecanoyl-CoA + Coenzyme A  (cytosol)
   Genes: WP_067095671.1 or WP_067098172.1

34. 3-hydroxyacyl-CoA dehydrogenase (3-oxotetradecanoyl-CoA), EC 1.1.1.35
   3-Oxotetradecanoyl-CoA + H+ + Nicotinamide adenine dinucleotide - reduced <=> (S)-3-Hydroxytetradecanoyl-CoA + Nicotinamide adenine dinucleotide  (cytosol)
   Genes: WP_067098169.1

35. 3-hydroxyacyl-CoA dehydrogenase (3-oxotetradecanoyl-CoA), EC 1.1.1.35
   (S)-3-Hydroxytetradecanoyl-CoA + Nicotinamide adenine dinucleotide => 3-Oxotetradecanoyl-CoA + H+ + Nicotinamide adenine dinucleotide - reduced  (cytosol)
   Genes: WP_067095677.1 or WP_067098061.1 or WP_067098169.1

36. Acetyl-CoA C-acyltransferase (tetradecanoyl-CoA) (r), EC 2.3.1.9
   Acetyl-CoA + Tetradecanoyl-CoA (n-C14:0CoA) <=> 3-Oxohexadecanoyl-CoA + Coenzyme A  (cytosol)
   Genes: WP_067095671.1 or WP_067098172.1

37. 3-hydroxyacyl-CoA dehydrogenase (3-oxohexadecanoyl-CoA), EC 1.1.1.35
   3-Oxohexadecanoyl-CoA + H+ + Nicotinamide adenine dinucleotide - reduced <=> (S)-3-Hydroxyhexadecanoyl-CoA + Nicotinamide adenine dinucleotide  (cytosol)
   Genes: WP_067098169.1

38. 3-hydroxyacyl-CoA dehydrogenase (3-oxohexadecanoyl-CoA), EC 1.1.1.35
   (S)-3-Hydroxyhexadecanoyl-CoA + Nicotinamide adenine dinucleotide => 3-Oxohexadecanoyl-CoA + H+ + Nicotinamide adenine dinucleotide - reduced  (cytosol)
   Genes: WP_067095677.1 or WP_067098061.1 or WP_067098169.1

39. Acetyl-CoA acyltransferase (hexadecanoyl-CoA), (r)
   3-Oxooctadecanoyl-CoA + Coenzyme A <=> Acetyl-CoA + Palmitoyl-CoA (n-C16:0CoA)  (cytosol)
   Genes: WP_067095671.1 or WP_067098172.1

40. Acetyl-CoA carboxylase, EC 6.4.1.2
   Acetyl-CoA + ATP + Bicarbonate => ADP + H+ + Malonyl-CoA + Phosphate  (cytosol)
   Genes: WP_067096340.1 and WP_067096995.1 and WP_067096998.1 and WP_067099289.1

41. Malonyl-CoA-ACP transacylase, EC 2.3.1.86
   Acyl carrier protein + Malonyl-CoA <=> Coenzyme A + Malonyl-[acyl-carrier protein]  (cytosol)
   Genes: WP_067100642.1 or (WP_067037804.1 and WP_067100642.1)

42. Beta-ketoacyl-ACP synthase, EC 2.3.1.86
   Acetyl-ACP + H+ + Malonyl-[acyl-carrier protein] => Acyl carrier protein + Acetoacetyl-ACP + CO2  (cytosol)
   Genes: WP_067037126.1 or WP_067100647.1

43. Acetyl-CoA ACP transacylase, EC 2.3.1.86
   Acyl carrier protein + Acetyl-CoA <=> Acetyl-ACP + Coenzyme A  (cytosol)
   Genes: WP_067037126.1

44. 3-hydroxy-myristoyl-ACP synthesis
   Dodecanoyl-ACP (n-C12:0ACP) + 2 H+ + Malonyl-[acyl-carrier protein] + Nicotinamide adenine dinucleotide phosphate - reduced => (R)-3-Hydroxytetradecanoyl-[acyl-carrier protein] + Acyl carrier protein + CO2 + Nicotinamide adenine dinucleotide phosphate  (cytosol)
   Genes: WP_067100644.1 and WP_067100647.1

45. Malonyl-ACP decarboxylase, EC 4.1.1.87
   H+ + Malonyl-[acyl-carrier protein] => Acetyl-ACP + CO2  (cytosol)
   Genes: WP_067037126.1

46. Acetyl-CoA C-acyltransferase (decanoyl-CoA) (r), EC 2.3.1.9
   3-Oxododecanoyl-CoA + Coenzyme A => Acetyl-CoA + Decanoyl-CoA (n-C10:0CoA)  (cytosol)
   Genes: WP_067095671.1 or WP_067098172.1

47. 3-hydroxyacyl-CoA dehydrogenase (3-oxododecanoyl-CoA), EC 1.1.1.35
   3-Oxododecanoyl-CoA + H+ + Nicotinamide adenine dinucleotide - reduced <=> (S)-3-Hydroxydodecanoyl-CoA + Nicotinamide adenine dinucleotide  (cytosol)
   Genes: WP_067098169.1

48. 3-hydroxyacyl-CoA dehydrogenase (3-oxododecanoyl-CoA), EC 1.1.1.35
   (S)-3-Hydroxydodecanoyl-CoA + Nicotinamide adenine dinucleotide => 3-Oxododecanoyl-CoA + H+ + Nicotinamide adenine dinucleotide - reduced  (cytosol)
   Genes: WP_067095677.1 or WP_067098061.1 or WP_067098169.1

49. 3-hydroxyacyl-CoA dehydrogenase (3-oxooctadecanoyl-CoA), peroxisomal, EC 1.1.1.35
   3-Oxooctadecanoyl-CoA + H+ + Nicotinamide adenine dinucleotide - reduced <=> (S)-3-Hydroxyoctadecanoyl-CoA + Nicotinamide adenine dinucleotide  (cytosol)
   Genes: WP_067098169.1

50. 3-hydroxyacyl-CoA dehydrogenase (3-oxooctadecanoyl-CoA), EC 1.1.1.35
   (S)-3-Hydroxyoctadecanoyl-CoA + Nicotinamide adenine dinucleotide => 3-Oxooctadecanoyl-CoA + H+ + Nicotinamide adenine dinucleotide - reduced  (cytosol)
   Genes: WP_067098061.1 or WP_067098169.1

Genes: WP_067095671.1, WP_067098172.1, WP_067102290.1, WP_067102594.1, WP_067096340.1, WP_067096995.1, WP_067096998.1, WP_067099289.1, WP_067098845.1, WP_067037126.1, WP_067095674.1, WP_067098061.1, WP_067098169.1, WP_067095677.1, WP_067100647.1, WP_067100644.1, WP_067100642.1, WP_067037804.1

Subsystem: Membrane Lipid Metabolism